Reactions with no subsystem in Helicobacter felis ATCC 49179
Subsystem of EMBL GEMs Helicobacter felis ATCC 49179, a genome-scale metabolic model of Helicobacter felis ATCC 49179. It holds 7 reactions and 5 genes.

- Acetaldehyde + H+ + NADPH -> Ethanol + NADP+ in the cytosol. Alcohol dehydrogenase (ethanol, NADP) (EC 1.1.1.71), encoded by WP_081458361.1.
- 4-Carboxymuconolactone -> CO2 + H+ + 5-Oxo-4,5-dihydrofuran-2-acetate in the cytosol. 4 carboxymuconolactone decarboxylase (EC 4.1.1.44), no gene assigned.
- Reduced FMN + NADP+ -> FMN + H+ + NADPH in the cytosol. NAD(P)H-flavin oxidoreductase (EC 1.5.1.39), encoded by HFELIS_RS01225 [WP_013468719_1] and HFELIS_RS06165 [WP_013469681_1].
- (S)-2-Acetolactate + H+ + NADPH -> (R)-2,3-Dihydroxy-3-methylbutanoate + NADP+ in the cytosol. Acetohydroxy acid isomeroreductase (EC 1.1.1.86), encoded by ilvC [WP_013469532_1].
- 3-Oxohexanoyl-CoA + CoA -> Acetyl-CoA + Butanoyl-CoA in the cytosol. 3-ketoacyl-CoA thiolase (EC 2.3.1.9), encoded by HFELIS_RS02905 [WP_013469040_1].
- 2 Reduced glutathione + S-Sulfo-L-cysteine <-> L-Cysteine + Oxidized glutathione + H+ + Sulfite in the cytosol. SCYSSL, no gene assigned.
- 0.000215957 10-Formyltetrahydrofolate + 0.497466 L-Alanine + 0.000215957 S-Adenosyl-L-methionine + 0.286451 L-Arginine + 0.233442 L-Asparagine + 0.233442 L-Aspartate + 52.4155 ATP + 0.00504062 Calcium + 0.00504062 Chloride + 0.000557809 CoA + 9.68419e-05 Co2+ + 0.129292 CTP + 0.000686609 Cu2+ + 0.0886878 L-Cysteine + 0.0253397 DATP + 0.0261638 DCTP + 0.0261638 DGTP + 0.0253397 DTTP + 0.000215957 FAD + 0.00650293 Fe2+ + 0.00756142 Fe3+ + 0.254849 L-Glutamine + 0.254849 L-Glutamate + 0.59329 Glycine + 0.208303 GTP + 47.0666 H2O + 0.0917461 L-Histidine + 0.281354 L-Isoleucine + 0.189029 Potassium + 0.436303 L-Leucine + 0.332324 L-Lysine + 0.148832 L-Methionine + 0.00840103 Magnesium + 0.000215957 5,10-Methylenetetrahydrofolate + 0.000669178 Mn2+ + 9.68419e-05 Menaquinol 8 + 0.00177318 NAD+ + 0.000432883 NADP+ + 0.179414 L-Phenylalanine + 0.214074 L-Proline + 0.000215957 Pyridoxal 5'-phosphate + 0.000215957 Riboflavin + 0.208977 L-Serine + 0.004201 Sulfate + 0.000215957 5,6,7,8-Tetrahydrofolate + 0.000215957 Thiamine diphosphate + 0.245675 L-Threonine + 0.0550478 L-Tryptophan + 0.133541 L-Tyrosine + 0.0968419 Undecaprenyl-diphospho-N-acetylmuramoyl-(N-acetylglucosamine)-L-ala-D-glu-meso-2,6-diaminopimeloyl-D-ala-D-ala + 0.139553 UTP + 0.409798 L-Valine + 0.000330231 Zinc -> 52.2462 ADP + 52.2462 H+ + 52.242 Phosphate + 0.749462 Diphosphate in the cytosol. Biomass reaction, no gene assigned.

Genes: WP_081458361.1, HFELIS_RS01225, HFELIS_RS06165, ilvC, HFELIS_RS02905